Organism: Knoellia koreensis. Proteins placed by automatic annotation (unreviewed entries).

Sub-pathway: UDP-alpha-D-glucuronate from UDP-alpha-D-glucose
Step 1 of 1: UDP-glucose 6-dehydrogenase (EC 1.1.1.22). Genes: HJG52_02310 (A0A849HAA3)
  UDP-alpha-D-glucose + 2 NAD(+) + H2O = UDP-alpha-D-glucuronate + 2 NADH + 3 H(+) [RHEA:23596]

Pathway: UDP-alpha-D-glucuronate biosynthesis (nucleotide-sugar biosynthesis) in Knoellia koreensis.
